Organism: Solanum tuberosum
Source: MapMan bin assignment (PLAZA 5.0)

Genes assigned to this bin (4):
LOC102580055, LOC102579737, LOC102605351, LOC102588776

MapMan bin: Protein homeostasis > ubiquitin-proteasome system > membrane-associated protein degradation > ER-associated protein degradation (ERAD) > HRD1 E3 ubiquitin ligase complex > E2 ubiquitin-conjugating component Ubc7/13/14
Identifier: 19.2.4.2.1.2
Parent bin: Protein homeostasis > ubiquitin-proteasome system > membrane-associated protein degradation > ER-associated protein degradation (ERAD) > HRD1 E3 ubiquitin ligase complex
